Pantothenate and CoA biosynthesis in unclassified Lachnospiraceae (metagenomic species pangenome msp_1124)
Subsystem of Gut microbiome atlas model msp_1124, a genome-scale metabolic model of unclassified Lachnospiraceae (metagenomic species pangenome msp_1124). It holds 8 reactions.
The model file names no subsystems; reactions are grouped by the subsystem or pathway that their identifiers have in BiGG, VMH, KEGG or MetaCyc, so a group may be only a fragment of its pathway.

1. 2-Acetolactate pyruvate-lyase (carboxylating) (rxn00003), EC 2.2.1.6, 4.1.3.18
   2 Pyruvate + H+ => CO2 + ALCTT  (cytosol)

2. 2,3-Dihydroxy-3-methylbutanoate:NADP+ oxidoreductase (isomerizing) (rxn02186), EC 1.1.1.86
   NADPH + H+ + ALCTT => NADP + 2,3-Dihydroxy-isovalerate  (cytosol)

3. 2,3-Dihydroxy-3-methylbutanoate hydro-lyase (rxn00898), EC 4.2.1.9
   2,3-Dihydroxy-isovalerate => H2O + 3-Methyl-2-oxobutanoate  (cytosol)

4. N-[(R)-4'-Phosphopantothenoyl]-L-cysteine carboxy-lyase (rxn02341), EC 4.1.1.36
   H+ + (R)-4'-Phosphopantothenoyl-L-cysteine => CO2 + Phosphopantetheine  (cytosol)

5. ATP:pantetheine-4'-phosphate adenylyltransferase (rxn02175), EC 2.7.7.3
   ATP + Phosphopantetheine <=> PPi + Dephospho-CoA  (cytosol)

6. ATP:dephospho-CoA 3'-phosphotransferase (rxn00100), EC 2.7.1.24
   ATP + Dephospho-CoA => ADP + CoA  (cytosol)

7. Dephospho-CoA nucleotidohydrolase (rxn02176), EC 3.6.1.9
   H2O + Dephospho-CoA => AMP + Phosphopantetheine  (cytosol)

8. ATP:pantothenate 4'-phosphotransferase (rxn12510), EC 2.7.1.33
   ATP + PAN => ADP + 4-phosphopantothenate  (cytosol)